L-methionine biosynthesis via de novo pathway in Ciconia maguari

Class: Amino-acid biosynthesis. Proteins placed by automatic annotation (unreviewed entries).

Sub-pathway: L-methionine from L-homocysteine (MetH route)
Step 1 of 1: methionine synthase (EC 2.1.1.13). Genes: Mtr_1 (CICMAG_R05572, A0A7L0APZ6)
  (6S)-5-methyl-5,6,7,8-tetrahydrofolate + L-homocysteine = (6S)-5,6,7,8-tetrahydrofolate + L-methionine [RHEA:11172]

Not placed at a step:
Other members. Genes: Bhmt (CICMAG_R01253, A0A7L0ASJ2)
